5-phospho-alpha-D-ribose 1-diphosphate biosynthesis in Aquipseudomonas guryensis

Class: Metabolic intermediate biosynthesis. Proteins placed by automatic annotation (unreviewed entries).

Sub-pathway: 5-phospho-alpha-D-ribose 1-diphosphate from D-ribose 5-phosphate (route I)
Step 1 of 1: ribose-phosphate diphosphokinase (EC 2.7.6.1). Genes: prs (H3H45_19060, A0A7W4H542)
  D-ribose 5-phosphate + ATP = 5-phospho-alpha-D-ribose 1-diphosphate + AMP + H(+) [RHEA:15609]
